Citric acid cycle in Enterococcus pallens ATCC BAA 351
Subsystem of AGORA2 Enterococcus pallens ATCC BAA 351, a genome-scale metabolic model of Enterococcus pallens ATCC BAA 351, version 2.01. It holds 13 reactions and 11 genes.

1. aconitase (half-reaction A, Citrate hydro-lyase) (ACONTa), EC 4.2.1.3
   Citrate <-> cis-Aconitate + H2O  (cytosol)
   Genes: I588_RS23910 and unknown gene

2. aconitase (half-reaction B, Isocitrate hydro-lyase) (ACONTb), EC 4.2.1.3
   cis-Aconitate + H2O <-> Isocitrate  (cytosol)
   Genes: unknown gene and I588_RS23910

3. Isocitrate lyase (ICL), EC 4.1.3.1
   Isocitrate -> glyoxylate + Succinate  (cytosol)
   Genes: I588_RS10540

4. succinate dehydrogenase (SUCD1), EC 1.3.5.2
   FAD + Succinate <-> FADH2 + Fumarate  (cytosol)
   Genes: I588_RS06985

5. fumarate reductase (FRD2), EC 1.3.99.1
   Fumarate + Menaquinol 8 -> Menaquinone 8 + Succinate  (cytosol)
   Genes: unknown genes and I588_RS06985 and unknown genes

6. succinate dehydrogenase (irreversible) (SUCDi), EC 1.3.5.2
   Ubiquinone-8 + Succinate -> Fumarate + Ubiquinol-8  (cytosol)
   Genes: unknown genes and I588_RS06985

7. fumarate reductase (FRD3), EC 1.3.99.1
   2-Demethylmenaquinol 8 + Fumarate -> 2-Demethylmenaquinone 8 + Succinate  (cytosol)
   Genes: unknown genes and I588_RS06985 and unknown genes

8. fumarate reductase (FRD7), EC 1.3.99.1
   Fumarate + Ubiquinol-8 -> Ubiquinone-8 + Succinate  (cytosol)

9. Fumarase (FUM), EC 4.2.1.2
   Fumarate + H2O <-> L-malate  (cytosol)
   Genes: I588_RS22200

10. malic enzyme (NAD) (ME1), EC 1.1.1.38
   L-malate + NAD+ -> CO2 + NADH + Pyruvate  (cytosol)
   Genes: I588_RS25155

11. Citrate Lyase (CITL), EC 4.1.3.6
   Citrate -> Acetate + Oxaloacetate  (cytosol)
   Genes: I588_RS08045 or I588_RS08040 or I588_RS08050

12. Oxaloacetate synthase, reversible (OAASr), EC 2.3.3.1, 2.3.3.3, 4.1.3.7
   Citrate + CoA + H+ <-> Acetyl-CoA + H2O + Oxaloacetate  (cytosol)
   Genes: I588_RS23905

13. phosphoenolpyruvate carboxykinase (PPCKr), EC 4.1.1.49
   ATP + Oxaloacetate <-> ADP + CO2 + Phosphoenolpyruvate  (cytosol)
   Genes: I588_RS20230 or I588_RS13485

Genes: I588_RS23910, I588_RS08045, I588_RS08040, I588_RS08050, I588_RS06985, I588_RS22200, I588_RS10540, I588_RS25155, I588_RS23905, I588_RS20230, I588_RS13485